Organism: Holdemanella biformis DSM 3989. Proteins placed by automatic annotation (unreviewed entries).

Sub-pathway: L-histidine from 5-phospho-alpha-D-ribose 1-diphosphate
Step 1 of 9: ATP phosphoribosyltransferase (EC 2.4.2.17). Genes: hisG (EUBIFOR_00055, B7C7A8)
  1-(5-phospho-beta-D-ribosyl)-ATP + diphosphate = 5-phospho-alpha-D-ribose 1-diphosphate + ATP [RHEA:18473]
Step 3 of 9: phosphoribosyl-AMP cyclohydrolase (EC 3.5.4.19); phosphoribosyl-ATP diphosphatase (EC 3.6.1.31). Genes: hisI (EUBIFOR_00062, B7C7B5)
  1-(5-phospho-beta-D-ribosyl)-5'-AMP + H2O = 1-(5-phospho-beta-D-ribosyl)-5-[(5-phospho-beta-D-ribosylamino)methylideneamino]imidazole-4-carboxamide [RHEA:20049]
  1-(5-phospho-beta-D-ribosyl)-ATP + H2O = 1-(5-phospho-beta-D-ribosyl)-5'-AMP + diphosphate + H(+) [RHEA:22828]
Step 4 of 9: 1-(5-phosphoribosyl)-5-[(5-phosphoribosylamino)methylideneamino]imidazole-4-carboxamide isomerase (EC 5.3.1.16). Genes: hisA (EUBIFOR_00060, B7C7B3)
  1-(5-phospho-beta-D-ribosyl)-5-[(5-phospho-beta-D-ribosylamino)methylideneamino]imidazole-4-carboxamide = 5-[(5-phospho-1-deoxy-D-ribulos-1-ylimino)methylamino]-1-(5-phospho-beta-D-ribosyl)imidazole-4-carboxamide [RHEA:15469]
Step 5 of 9: imidazole glycerol-phosphate synthase (EC 4.3.2.10). Genes: hisF (EUBIFOR_00061, B7C7B4)
  5-[(5-phospho-1-deoxy-D-ribulos-1-ylimino)methylamino]-1-(5-phospho-beta-D-ribosyl)imidazole-4-carboxamide + L-glutamine = D-erythro-1-(imidazol-4-yl)glycerol 3-phosphate + 5-amino-1-(5-phospho-beta-D-ribosyl)imidazole-4-carboxamide + L-glutamate + H(+) [RHEA:24793]
Step 5 of 9: imidazole glycerol-phosphate synthase (EC 4.3.2.10); glutaminase (EC 3.5.1.2). Genes: hisH (EUBIFOR_00059, B7C7B2)
  5-[(5-phospho-1-deoxy-D-ribulos-1-ylimino)methylamino]-1-(5-phospho-beta-D-ribosyl)imidazole-4-carboxamide + L-glutamine = D-erythro-1-(imidazol-4-yl)glycerol 3-phosphate + 5-amino-1-(5-phospho-beta-D-ribosyl)imidazole-4-carboxamide + L-glutamate + H(+) [RHEA:24793]
  L-glutamine + H2O = L-glutamate + NH4(+) [RHEA:15889]
Step 6 of 9: imidazoleglycerol-phosphate dehydratase (EC 4.2.1.19). Genes: hisB (EUBIFOR_00058, B7C7B1)
  D-erythro-1-(imidazol-4-yl)glycerol 3-phosphate = 3-(imidazol-4-yl)-2-oxopropyl phosphate + H2O [RHEA:11040]
Step 8 of 9: histidinol-phosphatase (EC 3.1.3.15). Genes: EUBIFOR_00931 (B7C9S1), EUBIFOR_01027 (B7CA06), EUBIFOR_01471 (B7CB96)
  L-histidinol phosphate + H2O = L-histidinol + phosphate [RHEA:14465]
Step 9 of 9: histidinol dehydrogenase (EC 1.1.1.23). Genes: hisD (EUBIFOR_00056, B7C7A9)
  L-histidinol + 2 NAD(+) + H2O = L-histidine + 2 NADH + 3 H(+) [RHEA:20641]

Not placed at a step:
Other members. Genes: hisZ (EUBIFOR_00054, B7C7A7)

Pathway: L-histidine biosynthesis (amino-acid biosynthesis) in Holdemanella biformis DSM 3989.
